Lipid metabolism > fatty acid biosynthesis > plastidial fatty acid synthase (ptFAS) system > elongation of exogenous fatty acid chains > medium-chain acyl-ACP synthetase
Eragrostis curvula, MapMan bin assignment (PLAZA 5.0)

Identifier: 5.1.4.6.1
Parent bin: Lipid metabolism > fatty acid biosynthesis > plastidial fatty acid synthase (ptFAS) system > elongation of exogenous fatty acid chains

Genes assigned to this bin (3):
- EJB05_03531
- EJB05_03557
- EJB05_03558
